Triacylglycerol biosynthesis in Niveomyces insectorum RCEF 264

Class: Glycerolipid metabolism. Proteins placed by automatic annotation (unreviewed entries).

Member: diacylglycerol O-acyltransferase (EC 2.3.1.20). Genes: SPI_00812 (A0A168ADV8)
  an acyl-CoA + a 1,2-diacyl-sn-glycerol = a triacyl-sn-glycerol + CoA [RHEA:10868]
